Selenocompound metabolism - Corynebacterium pseudodiphtheriticum
KEGG pathway cpsp00450
Organism: Corynebacterium pseudodiphtheriticum (Prokaryotes > Bacteria > Actinomycetota > Corynebacterium)
Genes are placed on KEGG's reference pathway by orthology. The organism may not use every step.
Only part of this genome's gene assignments is listed here.
Class: Metabolism > Metabolism of other amino acids

Reactions:
- L-Selenocysteine => L-Alanine + Hydrogen selenide. L-Selenocysteine + Reduced acceptor <=> Hydrogen selenide + L-Alanine + Acceptor (R03599, EC 4.4.1.16). Catalysed by cysteine desulfurase / selenocysteine lyase: L9H27_05490.
- Hydrogen selenide => Selenophosphoric acid. ATP + Hydrogen selenide + H2O <=> AMP + Selenophosphoric acid + Orthophosphate (R03595, EC 2.7.9.3). Catalysed by selenide, water dikinase: selD (L9H27_00750).
- L-Seryl-tRNA(Sec) + Selenophosphoric acid => L-Selenocysteinyl-tRNA(Sec). L-Seryl-tRNA(Sec) + Selenophosphoric acid <=> L-Selenocysteinyl-tRNA(Sec) + Orthophosphate (R08219, EC 2.9.1.1). Catalysed by L-seryl-tRNA(Ser) seleniumtransferase: selA (L9H27_00760).
- Selenate => Adenylyl selenate. ATP + Selenate <=> Diphosphate + Adenylyl selenate (R04929, EC 2.7.7.4). Catalysed by sulfate adenylyltransferase subunit 1: L9H27_10270; sulfate adenylyltransferase subunit 2: L9H27_10275.
- L-Selenocysteine => L-Selenocystathionine. O-Phosphorylhomoserine + L-Selenocysteine <=> L-Selenocystathionine + Orthophosphate (R04944, EC 2.5.1.48). Catalysed by cystathionine gamma-synthase: L9H27_02560.
- L-Selenocystathionine => Selenohomocysteine. L-Selenocystathionine + H2O <=> Selenohomocysteine + Ammonia + Pyruvate (R04941, EC 4.4.1.13). Catalysed by cysteine-S-conjugate beta-lyase: L9H27_07905.
- Selenohomocysteine => L-Selenomethionine. Selenohomocysteine + 5-Methyltetrahydropteroyltri-L-glutamate <=> L-Selenomethionine + Tetrahydropteroyltri-L-glutamate (R09365, EC 2.1.1.14). Catalysed by 5-methyltetrahydropteroyltriglutamate--homocysteine methyltransferase: metE (L9H27_00100).
- L-Selenomethionine => Selenomethionyl-tRNA(Met). ATP + L-Selenomethionine + tRNA(Met) <=> AMP + Diphosphate + Selenomethionyl-tRNA(Met) (R04773, EC 6.1.1.10). Catalysed by methionyl-tRNA synthetase: metG (L9H27_03585).
- L-Selenocysteine => L-Selenocystathionine. O-Succinyl-L-homoserine + L-Selenocysteine <=> L-Selenocystathionine + Succinate (R04946, EC 2.5.1.48). Catalysed by cystathionine gamma-synthase: L9H27_02560.
- Selenite => Hydrogen selenide. Hydrogen selenide + 3 NADP+ + 3 H2O <=> Selenite + 3 NADPH + 5 H+ (R03596, EC 1.8.1.9). Catalysed by thioredoxin reductase (NADPH): trxB (L9H27_10720).
- Methylselenic acid => Methaneselenol. 2 NADPH + 2 H+ + Methylselenic acid <=> 2 NADP+ + 2 H2O + Methaneselenol (R09372, EC 1.8.1.9). Catalysed by thioredoxin reductase (NADPH): trxB.
